A KEGG organism pathway
Organism: Polymorphospora rubra (Prokaryotes > Bacteria > Actinomycetota > Polymorphospora)
Genes are placed on KEGG's reference pathway by orthology. The organism may not use every step.

Reaction sequence 1:
(1) D-Glucuronate <=> D-Fructuronate (R01482, EC 5.3.1.12). Catalysed by glucuronate isomerase: uxaC (Prubr_30550).
(2) D-Fructuronate <=> D-Mannonate. D-Mannonate + NAD+ <=> D-Fructuronate + NADH + H+ (R02454, EC 1.1.1.57). Catalysed by fructuronate reductase: Prubr_30570.
(3) D-Mannonate <=> 2-Dehydro-3-deoxy-D-gluconate. D-Mannonate <=> 2-Dehydro-3-deoxy-D-gluconate + H2O (R05606, EC 4.2.1.8). Catalysed by mannonate dehydratase: Prubr_67170, Prubr_72160.
(4) 2-Dehydro-3-deoxy-D-gluconate <=> 2-Dehydro-3-deoxy-6-phospho-D-gluconate. ATP + 2-Dehydro-3-deoxy-D-gluconate <=> ADP + 2-Dehydro-3-deoxy-6-phospho-D-gluconate (R01541, EC 2.7.1.45). Catalysed by 2-dehydro-3-deoxygluconokinase: Prubr_12380, Prubr_67180.
(5) 2-Dehydro-3-deoxy-6-phospho-D-gluconate <=> Pyruvate + D-Glyceraldehyde 3-phosphate. 2-Dehydro-3-deoxy-6-phospho-D-gluconate <=> D-Glyceraldehyde 3-phosphate + Pyruvate (R05605, EC 4.1.2.14). Catalysed by 2-dehydro-3-deoxyphosphogluconate aldolase / (4S)-4-hydroxy-2-oxoglutarate aldolase: Prubr_12390, Prubr_67190.

Further reactions:
UDP-glucose <=> UDP-glucuronate. UDP-glucose + H2O + 2 NAD+ <=> UDP-glucuronate + 2 NADH + 2 H+ (R00286, EC 1.1.1.22). Catalysed by UDPglucose 6-dehydrogenase: Prubr_13930.
D-Xylulose <=> D-Xylulose 5-phosphate. ATP + D-Xylulose <=> ADP + D-Xylulose 5-phosphate (R01639, EC 2.7.1.17). Catalysed by xylulokinase: Prubr_06800, xylB (Prubr_10350), Prubr_56330.
Pectin => Pectate. Pectin + n H2O <=> n Methanol + Pectate (R02362, EC 3.1.1.11). Catalysed by pectinesterase: Prubr_52980.
D-Glucose 1-phosphate => UDP-glucose. UTP + D-Glucose 1-phosphate <=> Diphosphate + UDP-glucose (R00289, EC 2.7.7.9). Catalysed by UTP--glucose-1-phosphate uridylyltransferase: Prubr_32640.
D-Galacturonate <=> D-Tagaturonate (R01983, EC 5.3.1.12). Catalysed by glucuronate isomerase: uxaC.
L-Xylulose <=> L-Xylulose 1-phosphate. ATP + L-Xylulose <=> ADP + L-Xylulose 1-phosphate (R01902, EC 2.7.1.5). Catalysed by rhamnulokinase: Prubr_63490.
L-Xylulose <=> L-Lyxose (R01906, EC 5.3.1.-). Catalysed by L-rhamnose isomerase / sugar isomerase: rhaA (Prubr_63510).
2,5-Dioxopentanoate => 2-Oxoglutarate. 2,5-Dioxopentanoate + NADP+ + H2O <=> 2-Oxoglutarate + NADPH + H+ (R00264, EC 1.2.1.26). Catalysed by 2,5-dioxopentanoate dehydrogenase: Prubr_17560.
2,5-Dioxopentanoate => 2-Oxoglutarate. 2,5-Dioxopentanoate + NAD+ + H2O <=> 2-Oxoglutarate + NADH + H+ (R11768, EC 1.2.1.-). Catalysed by alpha-ketoglutaric semialdehyde dehydrogenase: Prubr_46630.
D-Xylose <=> D-Xylulose (R01432, EC 5.3.1.5). Catalysed by xylose isomerase: xylA (Prubr_10360).
Xylitol => D-Xylose. Xylitol + Oxygen <=> D-Xylose + Hydrogen peroxide (R07152, EC 1.1.3.41). Catalysed by alditol oxidase: xyoA (Prubr_10810).
Pectate => 4-(4-Deoxy-alpha-D-gluc-4-enuronosyl)-D-galacturonate. Pectate <=> 4-(4-Deoxy-alpha-D-gluc-4-enuronosyl)-D-galacturonate + Pectate (R02361, EC 4.2.2.2). Catalysed by pectate lyase: Prubr_52980, Prubr_13010, Prubr_13020, Prubr_13030, Prubr_19160, pel (Prubr_30590), Prubr_30600, Prubr_46270, Prubr_52990, pelA (Prubr_60170), Prubr_69520, Prubr_72790; pectate lyase: Prubr_59860.
D-Ribulose 5-phosphate <=> D-Xylulose 5-phosphate (R01529, EC 5.1.3.1). Catalysed by ribulose-phosphate 3-epimerase: rpe (Prubr_49240).
D-Ribulose <=> D-Ribulose 5-phosphate. ATP + D-Ribulose <=> ADP + D-Ribulose 5-phosphate (R01526, EC 2.7.1.16). Catalysed by L-ribulokinase: araB (Prubr_51870).
L-Arabinose <=> L-Ribulose (R01761, EC 5.3.1.4). Catalysed by L-arabinose isomerase: araA (Prubr_51930).
L-Ribulose <=> L-Ribulose 5-phosphate. ATP + L-Ribulose <=> ADP + L-Ribulose 5-phosphate (R02439, EC 2.7.1.16). Catalysed by L-ribulokinase: araB.
L-Ribulose 5-phosphate <=> D-Xylulose 5-phosphate (R05850, EC 5.1.3.4). Catalysed by L-ribulose-5-phosphate 4-epimerase: araD_1 (Prubr_51430), araD_2 (Prubr_51880).

Compounds on the reference map, across all species:
Pyruvate; 2-Oxoglutarate; UDP-glucose; D-Glucose 1-phosphate; Glycerone phosphate; Glycerol; UDP-glucuronate; D-Xylose; D-Glucuronate; D-Ribulose 5-phosphate; 2-Dehydro-3-deoxy-D-gluconate; D-Arabinose; D-Xylulose 5-phosphate; L-Arabinose; Glycolaldehyde; D-Ribulose; D-Xylulose; L-Xylulose; D-Galacturonate; Xylitol; 2,5-Dioxopentanoate; Pectate; Ribitol; D-Lyxose; D-Xylonate; L-Ribulose; D-Mannonate; L-Arabitol; D-Tagaturonate; 3-Dehydro-L-gulonate; Pectin; CDP-ribitol; L-Gulonate; D-Altronate; D-Fructuronate; D-Ribitol 5-phosphate; L-Ribulose 5-phosphate; L-Lyxose; D-Arabitol; D-Xylonolactone; Digalacturonate; L-Glyceraldehyde; D-Xylono-1,4-lactone; beta-D-Glucuronoside; L-Xylulose 5-phosphate; 2-Dehydro-3-deoxy-D-xylonate; 5-Dehydro-4-deoxy-D-glucuronate; (4S)-4,6-Dihydroxy-2,5-dioxohexanoate; (4R,5S)-4,5,6-Trihydroxy-2,3-dioxohexanoate; D-Glucuronate 1-phosphate; L-Xylonate; L-Lyxonate; 4-(4-Deoxy-alpha-D-gluc-4-enuronosyl)-D-galacturonate; L-Xylulose 1-phosphate; 3-Dehydro-L-gulonate 6-phosphate; L-Galactonate; 2-Dehydro-3-deoxy-L-galactonate; 3,6-Anhydro-alpha-L-galactopyranose; 3,6-Anhydro-L-galactonate; D-Ribulose 1-phosphate; 4-Deoxy-L-threo-hex-4-enopyranuronate

The pathway described above: Pentose and glucuronate interconversions - Polymorphospora rubra
KEGG pathway pry00040
Class: Metabolism > Carbohydrate metabolism

Modules complete in this genome:
Glucuronate degradation, glucuronate => pyruvate + glyceraldehyde-3P (M00061)

Related pathways:
Glycolysis / Gluconeogenesis; Citrate cycle (TCA cycle); Pentose phosphate pathway; Galactose metabolism; Ascorbate and aldarate metabolism; Amino sugar and nucleotide sugar metabolism; Glycerolipid metabolism; Inositol phosphate metabolism; Riboflavin metabolism
